Lipoprotein biosynthesis (signal peptide cleavage) in Marinobacter antarcticus

Class: Protein modification. Proteins placed by automatic annotation (unreviewed entries).

Other members. Genes: lspA (SAMN05216369_3354, A0A1M6VV90)
